A KEGG organism pathway
Organism: Aquitalea sp. USM4 (Prokaryotes > Bacteria > Betaproteobacteria > Aquitalea)
Genes are placed on KEGG's reference pathway by orthology. The organism may not use every step.

Reactions
- L-Glutamate => L-Glutamyl 5-phosphate. ATP + L-Glutamate <=> ADP + L-Glutamyl 5-phosphate (R00239, EC 2.7.2.11). Catalysed by glutamate 5-kinase: DKK66_05755.
- L-Glutamyl 5-phosphate => L-Glutamate 5-semialdehyde. L-Glutamate 5-semialdehyde + Orthophosphate + NADP+ <=> L-Glutamyl 5-phosphate + NADPH + H+ (R03313, EC 1.2.1.41). Catalysed by glutamate-5-semialdehyde dehydrogenase: DKK66_06260.

Compounds on the reference map, across all species
CoA; L-Glutamate; Malonyl-CoA; L-Cysteine; L-Proline; Pantetheine; Pantetheine 4'-phosphate; L-Glutamate 5-semialdehyde; L-Glutamyl 5-phosphate; (S)-1-Pyrroline-5-carboxylate; Thienamycin; (5R)-Carbapen-2-em-3-carboxylate; Epithienamycin E; (2S,5S)-trans-Carboxymethylproline; (3S,5S)-Carbapenam-3-carboxylic acid; 8-Dehydroxythienamycin; Northienamycin; OA-6129 B1; OA-6129 B2; N-Acetylthienamycin; Epithienamycin F; OA-6129 A; OA-6129 C; MM 4550; Deacetylepithienamycin F; C20817; C20818; C20819; 2,3-Dihydrothienamycin; C20821; C20822; C20823

This pathway is Carbapenem biosynthesis - Aquitalea sp. USM4.
KEGG pathway aqs00332
Class: Metabolism > Biosynthesis of other secondary metabolites

Carbapenems are broad-spectrum beta-lactam antibiotics, which are often considered as the antibiotics of last resort. A naturally occurring carbapenem, thienamycin, was first discovered in Streptomyces cattleya. This diagram shows how a simple carbapenem, carbapenem-3-carboxylate, is synthesized from malonyl-CoA and pyrroline-5-carboxylate. For structurally complex carbapenems, such as thienamycin, olivanic acid, epi-thienamycin and carbapenems of the OA-6129 group, uncertainty remains about the mechanism and timing for the inversion of the C-5 carbapenam bridgehead, the desaturation of the C-2/C-3 bond and the attachment of the C-2 and C-6 side chains.

Related pathways
- Arginine and proline metabolism
